A KEGG organism pathway
Organism: Desulfoluna limicola (Prokaryotes > Bacteria > Thermodesulfobacteriota > Desulfoluna)
Projected from a reference pathway through KEGG orthologs, so not all of it need apply to this organism.

Reactions
7-Methyl-3-oxo-6-octenoyl-CoA => 5-Methylhex-4-enoyl-CoA. 7-Methyl-3-oxo-6-octenoyl-CoA + CoA <=> 5-Methylhex-4-enoyl-CoA + Acetyl-CoA (R08091, EC 2.3.1.16). Catalysed by acetyl-CoA acyltransferase: hadHB_1 (DSLASN_16460), hadHB_2 (DSLASN_17180), DSLASN_18610, DSLASN_34500.
(2E)-5-Methylhexa-2,4-dienoyl-CoA => 3-Hydroxy-5-methylhex-4-enoyl-CoA. (2E)-5-Methylhexa-2,4-dienoyl-CoA + H2O <=> 3-Hydroxy-5-methylhex-4-enoyl-CoA (R08093, EC 4.2.1.17). Catalysed by 3-hydroxyacyl-CoA dehydrogenase / enoyl-CoA hydratase / 3-hydroxybutyryl-CoA epimerase: fadJ_1 (DSLASN_16450), fadJ_2 (DSLASN_17170).
3-Hydroxy-5-methylhex-4-enoyl-CoA => 5-Methyl-3-oxo-4-hexenoyl-CoA. 3-Hydroxy-5-methylhex-4-enoyl-CoA + NAD+ <=> 5-Methyl-3-oxo-4-hexenoyl-CoA + NADH + H+ (R08094, EC 1.1.1.35). Catalysed by 3-hydroxyacyl-CoA dehydrogenase / enoyl-CoA hydratase / 3-hydroxybutyryl-CoA epimerase: fadJ_1, fadJ_2.
5-Methyl-3-oxo-4-hexenoyl-CoA => 3-Methylcrotonyl-CoA. 5-Methyl-3-oxo-4-hexenoyl-CoA + CoA <=> 3-Methylcrotonyl-CoA + Acetyl-CoA (R08095, EC 2.3.1.16). Catalysed by acetyl-CoA acyltransferase: hadHB_1, hadHB_2, DSLASN_18610, DSLASN_34500.
cis-2-Methyl-5-isopropylhexa-2,5-dienoyl-CoA => 3-Hydroxy-2,6-dimethyl-5-methylene-heptanoyl-CoA. cis-2-Methyl-5-isopropylhexa-2,5-dienoyl-CoA + H2O <=> 3-Hydroxy-2,6-dimethyl-5-methylene-heptanoyl-CoA (R06411, EC 4.2.1.17). Catalysed by 3-hydroxyacyl-CoA dehydrogenase / enoyl-CoA hydratase / 3-hydroxybutyryl-CoA epimerase: fadJ_1, fadJ_2.
trans-2-Methyl-5-isopropylhexa-2,5-dienoyl-CoA => 3-Hydroxy-2,6-dimethyl-5-methylene-heptanoyl-CoA. trans-2-Methyl-5-isopropylhexa-2,5-dienoyl-CoA + H2O <=> 3-Hydroxy-2,6-dimethyl-5-methylene-heptanoyl-CoA (R06412, EC 4.2.1.17). Catalysed by 3-hydroxyacyl-CoA dehydrogenase / enoyl-CoA hydratase / 3-hydroxybutyryl-CoA epimerase: fadJ_1, fadJ_2.

The pathway described above: Pinene, camphor and geraniol degradation - Desulfoluna limicola
KEGG pathway dek00907
Class: Metabolism > Metabolism of terpenoids and polyketides
